NAD(+) biosynthesis in Actinomadura kijaniata

Class: Cofactor biosynthesis. Proteins placed by automatic annotation (unreviewed entries).

Sub-pathway: iminoaspartate from L-aspartate (oxidase route)
Step 1 of 1: L-aspartate oxidase (EC 1.4.3.16). Genes: HNR61_005780 (A0A7W3LTQ4)
  L-aspartate + O2 = iminosuccinate + H2O2 [RHEA:25876]

Sub-pathway: nicotinate D-ribonucleotide from nicotinate
Step 1 of 1: nicotinate phosphoribosyltransferase (EC 6.3.4.21). Genes: HNR61_002927 (A0A7W3QLC5)
  5-phospho-alpha-D-ribose 1-diphosphate + nicotinate + ATP + H2O = nicotinate beta-D-ribonucleotide + ADP + phosphate + diphosphate [RHEA:36163]

Sub-pathway: quinolinate from L-kynurenine
Step 2 of 3: kynureninase (EC 3.7.1.3). Genes: kynU (HNR61_008037, A0A7W3LY62)
  L-kynurenine + H2O = anthranilate + L-alanine + H(+) [RHEA:16813]
  3-hydroxy-L-kynurenine + H2O = 3-hydroxyanthranilate + L-alanine + H(+) [RHEA:25143]
Step 3 of 3: 3-hydroxyanthranilate 3,4-dioxygenase (EC 1.13.11.6). Genes: nbaC (HNR61_008042, A0A7W3LXW8)
  3-hydroxyanthranilate + O2 = (2Z,4Z)-2-amino-3-carboxymuconate 6-semialdehyde [RHEA:17953]

Sub-pathway: quinolinate from iminoaspartate
Step 1 of 1: quinolinate synthase (EC 2.5.1.72). Genes: nadA (HNR61_007526, A0A7W3QQL8)
  iminosuccinate + dihydroxyacetone phosphate = quinolinate + phosphate + 2 H2O + H(+) [RHEA:25888]

Sub-pathway: nicotinate D-ribonucleotide from quinolinate
Step 1 of 1: nicotinate-nucleotide diphosphorylase (carboxylating) (EC 2.4.2.19). Genes: HNR61_005779 (A0A7W3LTS2)
  nicotinate beta-D-ribonucleotide + CO2 + diphosphate = quinolinate + 5-phospho-alpha-D-ribose 1-diphosphate + 2 H(+) [RHEA:12733]

Sub-pathway: deamido-NAD(+) from nicotinate D-ribonucleotide
Step 1 of 1: nicotinate-nucleotide adenylyltransferase (EC 2.7.7.18). Genes: nadD (HNR61_008158, A0A7W3LYD4)
  nicotinate beta-D-ribonucleotide + ATP + H(+) = deamido-NAD(+) + diphosphate [RHEA:22860]

Sub-pathway: NAD(+) from deamido-NAD(+) (L-Gln route)
Step 1 of 1: NAD(+) synthase (glutamine-hydrolyzing) (EC 6.3.5.1). Genes: nadE (HNR61_007486, A0A7W3LWW8)
  deamido-NAD(+) + L-glutamine + ATP + H2O = L-glutamate + AMP + diphosphate + NAD(+) + H(+) [RHEA:24384]

Sub-pathway: NAD(+) from deamido-NAD(+) (ammonia route)
Step 1 of 1: NAD(+) synthase (EC 6.3.1.5). Genes: nadE (HNR61_004010, A0A7W3QMA8)
  deamido-NAD(+) + NH4(+) + ATP = AMP + diphosphate + NAD(+) + H(+) [RHEA:21188]
